MapMan bin: Carbohydrate metabolism > oligosaccharide metabolism > galactinol synthase
Species: Brassica napus
Database: MapMan bin assignment (PLAZA 5.0)
Identifier: 3.4.1
Parent bin: Carbohydrate metabolism > oligosaccharide metabolism

Genes assigned to this bin (20):
A01p29260 A04p34830 A05p00660 A08p20850 A09p17530 A09p17550 A09p18990 A09p56220 A09p65520 A09p67820 C01p37030 C04p00760 C04p72600 C08p09800 C08p39170 C08p49500 C08p52160 C09p21830 C09p21840 C09p23820
